# Multi-process regulation > Rop-GTPase regulatory system > ROP GTPase effector activities > GTPase effector (RIC)

Organism: Populus trichocarpa
Source: MapMan bin assignment (PLAZA 5.0)

Genes assigned to this bin (10):
LOC7494739, LOC7479084, LOC7485430, LOC18104238, LOC7462017, LOC7477611, LOC7475402, LOC18096120, LOC7496770, LOC112325622

Identifier: 27.4.5.2
Parent bin: Multi-process regulation > Rop-GTPase regulatory system > ROP GTPase effector activities
